# Solute transport > channels > AMT family > ammonium transporter (AMT1)

Organism: Zostera marina
Source: MapMan bin assignment (PLAZA 5.0)

Genes assigned to this bin (8):
- Zosma01g02860
- Zosma01g38210
- Zosma03g06070
- Zosma03g27530
- Zosma06g28940
- Zosma06g28950
- Zosma1151g00050
- Zosma640g00050

Identifier: 24.3.4.1
Parent bin: Solute transport > channels > AMT family
